MapMan bin: Carbohydrate metabolism > starch metabolism > degradation > maltose metabolism > cytosolic glucanotransferase (DPE2)
Species: Cenchrus purpureus
Database: MapMan bin assignment (PLAZA 5.0)
Identifier: 3.2.3.5.1
Parent bin: Carbohydrate metabolism > starch metabolism > degradation > maltose metabolism

Genes assigned to this bin (5):
GWHGAORA005879 GWHGAORA006017 GWHGAORA026314 GWHGAORA049869 GWHGAORA054576
